Protein modification > phosphorylation > TKL protein kinase superfamily > protein kinase (LRR-XV)
Cucumis sativus L., MapMan bin assignment (PLAZA 5.0)

Identifier: 18.4.1.15
Parent bin: Protein modification > phosphorylation > TKL protein kinase superfamily

Genes assigned to this bin (4):
CsaV3_1G039840, CsaV3_2G030690, CsaV3_4G009130, CsaV3_5G024950
